Ribosome 30S subunit in Lactococcus lactis sub lactis Il1403

Genome GCF_000006865.1 (Bacilli); 21 of 21 orthologous groups present.

- RpsA, Ribosomal protein S1 (COG0539): L_RS04415 (WP_003132594.1, 408 aa)
- RpsB, Ribosomal protein S2 (COG0052): L_RS11285 (WP_010906340.1, 255 aa)
- RpsC, Ribosomal protein S3 (COG0092): L_RS10980 (WP_010906301.1, 217 aa)
- RpsD, Ribosomal protein S4 or related protein (COG0522): L_RS01515 (WP_004255752.1, 203 aa)
- RpsE, Ribosomal protein S5 (COG0098): L_RS10920 (WP_003129922.1, 168 aa)
- RpsF, Ribosomal protein S6 (COG0360): L_RS11500 (WP_003131954.1, 97 aa)
- RpsG, Ribosomal protein S7 (COG0049): L_RS11910 (WP_003129876.1, 155 aa)
- RpsH, Ribosomal protein S8 (COG0096): L_RS10935 (WP_010906299.1, 132 aa)
- RpsI, Ribosomal protein S9 (COG0103): L_RS11870 (WP_004254378.1, 130 aa)
- RpsJ, Ribosomal protein S10 (COG0051): L_RS11015 (WP_003129973.1, 102 aa)
- RpsK, Ribosomal protein S11 (COG0100): L_RS10870 (WP_010906297.1, 127 aa)
- RpsL, Ribosomal protein S12 (COG0048): L_RS11915 (WP_003129874.1, 137 aa)
- RpsM, Ribosomal protein S13 (COG0099): L_RS10875 (WP_003130555.1, 121 aa)
- RpsN, Ribosomal protein S14 (COG0199): L_RS04665 (WP_010905608.1, 89 aa), L_RS10945 (WP_003129946.1, 61 aa)
- RpsO, Ribosomal protein S15P/S13E (COG0184): L_RS09820 (WP_010906184.1, 89 aa)
- RpsP, Ribosomal protein S16 (COG0228): L_RS08195 (WP_003130711.1, 90 aa)
- RpsQ, Ribosomal protein S17 (COG0186): L_RS10965 (WP_003129955.1, 86 aa)
- RpsR, Ribosomal protein S18 (COG0238): L_RS11490 (WP_003131952.1, 81 aa)
- RpsS, Ribosomal protein S19 (COG0185): L_RS10990 (WP_003129963.1, 92 aa)
- RpsT, Ribosomal protein S20 (COG0268): L_RS09065 (WP_010906113.1, 77 aa)
- RpsU, Ribosomal protein S21 (COG0828): L_RS01275 (WP_003129844.1, 58 aa)
